L-arginine degradation via ADI pathway in Streptomyces nymphaeiformis

Class: Amino-acid degradation. Proteins placed by automatic annotation (unreviewed entries).

Sub-pathway: carbamoyl phosphate from L-arginine
Step 1 of 2: arginine deiminase (EC 3.5.3.6). Genes: arcA (GGE06_006078, A0A7W7XFG0)
  L-arginine + H2O = L-citrulline + NH4(+) [RHEA:19597]
